MapMan bin: Photosynthesis > photophosphorylation > ATP synthase complex > peripheral CF1 subcomplex > subunit delta
Species: Olea europaea
Database: MapMan bin assignment (PLAZA 5.0)
Identifier: 1.1.9.2.4
Parent bin: Photosynthesis > photophosphorylation > ATP synthase complex > peripheral CF1 subcomplex

Genes assigned to this bin (1):
- Oeu001061.1
